# Sphingolipid metabolism - Pan paniscus (bonobo)
KEGG pathway pps00600
Organism: Pan paniscus (bonobo) (Eukaryotes > Animals > Mammals > Primates)
Projected from a reference pathway through KEGG orthologs, so not all of it need apply to this organism.
Class: Metabolism > Lipid metabolism

## Sphingosine biosynthesis (module M00099, complete in this genome)
Step 1: Palmitoyl-CoA => 3-Dehydrosphinganine. Palmitoyl-CoA + L-Serine <=> 3-Dehydrosphinganine + CoA + CO2 (R01281, EC 2.3.1.50). Catalysed by serine palmitoyltransferase: SPTLC1 (100986708), SPTLC3 (100986957), SPTLC2 (100995803).
Step 2: 3-Dehydrosphinganine => Sphinganine. Sphinganine + NADP+ <=> 3-Dehydrosphinganine + NADPH + H+ (R02978, EC 1.1.1.102). Catalysed by 3-dehydrosphinganine reductase: KDSR (100993317).
Step 3: Sphinganine => Dihydroceramide. Acyl-CoA + Sphinganine <=> CoA + Dihydroceramide (R06517, EC 2.3.1.291, 2.3.1.297, 2.3.1.298, 2.3.1.299). Catalysed by sphingoid base N-stearoyltransferase: CERS1 (117974228); sphingoid base N-palmitoyltransferase: CERS5 (100980816), CERS6 (100985038); very-long-chain ceramide synthase: CERS4 (100973710), CERS2 (100973768); very-long-chain ceramide synthase / ultra-long-chain ceramide synthase: CERS3 (100994802).
Step 4: Dihydroceramide => N-Acylsphingosine. Dihydroceramide + 2 Ferrocytochrome b5 + Oxygen + 2 H+ <=> N-Acylsphingosine + 2 Ferricytochrome b5 + 2 H2O (R06519, EC 1.14.19.17). Catalysed by sphingolipid 4-desaturase/C4-monooxygenase: DEGS2 (100979702), DEGS1 (100990486).
Step 5: N-Acylsphingosine => Sphingosine. N-Acylsphingosine + H2O <=> Fatty acid + Sphingosine (R01494, EC 3.5.1.23). Catalysed by alkaline ceramidase: ACER2 (100971165), ACER1 (100988247); acid ceramidase: ASAH1 (100991999).

## Lactosylceramide biosynthesis (module M00066, complete in this genome)
Step 1: N-Acylsphingosine => Glucosylceramide. UDP-glucose + N-Acylsphingosine <=> UDP + Glucosylceramide (R01497, EC 2.4.1.80). Catalysed by ceramide glucosyltransferase: UGCG (100977415).
Step 2: Glucosylceramide => Lactosylceramide. Glucosylceramide + UDP-alpha-D-galactose <=> Lactosylceramide + UDP (R03354, EC 2.4.1.274). Catalysed by beta-1,4-galactosyltransferase 6: B4GALT6 (100993210); beta-1,4-galactosyltransferase 5: B4GALT5 (100982032).

## Sphingosine degradation (module M00100, complete in this genome)
Step 1: Sphingosine => Sphingosine 1-phosphate. Sphingosine + ATP <=> Sphingosine 1-phosphate + ADP (R01926, EC 2.7.1.91). Catalysed by sphingosine kinase: SPHK1 (100977890), SPHK2 (100992056).
Step 2: Sphingosine 1-phosphate => Ethanolamine phosphate. Sphingosine 1-phosphate <=> Ethanolamine phosphate + Hexadecenal (R06516, EC 4.1.2.27). Catalysed by sphinganine-1-phosphate aldolase: SGPL1 (100981534).

## Sulfoglycolipids biosynthesis, ceramide/1-alkyl-2-acylglycerol => sulfatide/seminolipid (module M00067, complete in this genome)
Step 1: N-Acylsphingosine => Galactosylceramide. UDP-alpha-D-galactose + N-Acylsphingosine <=> UDP + Galactosylceramide (R01500, EC 2.4.1.47). Catalysed by ceramide galactosyltransferase: UGT8 (100985864).
Step 2: Galactosylceramide => Sulfatide. 3'-Phosphoadenylyl sulfate + Galactosylceramide <=> Adenosine 3',5'-bisphosphate + Sulfatide (R04017, EC 2.8.2.11). Catalysed by galactosylceramide sulfotransferase: GAL3ST1 (100977095).
Step 3: New starting compound: 1-Alkyl-2-acylglycerol => Galactosyl-1-alkyl-2-acylglycerol. 1-Alkyl-2-acylglycerol + UDP-alpha-D-galactose <=> Galactosyl-1-alkyl-2-acylglycerol + UDP (R10804, EC 2.4.1.47). Catalysed by ceramide galactosyltransferase: UGT8.
Step 4: Galactosyl-1-alkyl-2-acylglycerol => Seminolipid. 3'-Phosphoadenylyl sulfate + Galactosyl-1-alkyl-2-acylglycerol <=> Adenosine 3',5'-bisphosphate + Seminolipid (R10805, EC 2.8.2.11). Catalysed by galactosylceramide sulfotransferase: GAL3ST1.

## Further reactions
  Dihydroceramide => Sphinganine. Dihydroceramide + H2O <=> Fatty acid + Sphinganine (R06518, EC 3.5.1.23). Catalysed by dihydroceramidase: ACER3 (100977059); acid ceramidase: ASAH1.
  Sphinganine => Sphinganine 1-phosphate. ATP + Sphinganine <=> ADP + Sphinganine 1-phosphate (R02976, EC 2.7.1.91). Catalysed by sphingosine kinase: SPHK1, SPHK2.
  Sphinganine 1-phosphate => Ethanolamine phosphate. Sphinganine 1-phosphate <=> Ethanolamine phosphate + Hexadecanal (R02464, EC 4.1.2.27). Catalysed by sphinganine-1-phosphate aldolase: SGPL1.
  Sphinganine 1-phosphate => Sphinganine. Sphinganine 1-phosphate + H2O <=> Sphinganine + Orthophosphate (R06520, EC 3.1.3.4). Catalysed by phospholipid phosphatase: PLPP3 (100975594), PLPP1 (100987060), PLPP2 (129394691); sphingosine-1-phosphate phosphatase 1: SGPP1 (100979353); sphingosine-1-phosphate phosphotase 2: SGPP2 (100976002).
  Phytoceramide => Phytosphingosine. Phytoceramide + H2O <=> Fatty acid + Phytosphingosine (R06528, EC 3.5.1.23). Catalysed by acid ceramidase: ASAH1.
  N-Acylsphingosine => Ceramide 1-phosphate. ATP + N-Acylsphingosine <=> ADP + Ceramide 1-phosphate (R01495, EC 2.7.1.138). Catalysed by ceramide kinase: CERK (100993780).
  Ceramide 1-phosphate => N-Acylsphingosine. Ceramide 1-phosphate + H2O <=> N-Acylsphingosine + Orthophosphate (R06522, EC 3.1.3.4). Catalysed by phospholipid phosphatase: PLPP3, PLPP1, PLPP2; sphingosine-1-phosphate phosphatase 1: SGPP1; sphingosine-1-phosphate phosphotase 2: SGPP2.
  Galactosylceramide => N-Acylsphingosine. Galactosylceramide + H2O <=> D-Galactose + N-Acylsphingosine (R03617, EC 3.2.1.46). Catalysed by galactosylceramidase: GALC (100986325).
  Sphingomyelin => N-Acylsphingosine. Sphingomyelin + H2O <=> N-Acylsphingosine + Choline phosphate (R02541, EC 3.1.4.12). Catalysed by sphingomyelin phosphodiesterase: SMPD1 (100994517); sphingomyelin phosphodiesterase 2: SMPD2 (100970699); sphingomyelin phosphodiesterase 3: SMPD3 (100985758); sphingomyelin phosphodiesterase 4: 117974329, 117979357, 129392897; ectonucleotide pyrophosphatase/phosphodiesterase family member 7: ENPP7 (100972160), 117974324, 117974836.
  N-Acylsphingosine <=> Sphingomyelin. N-Acylsphingosine + Phosphatidylcholine <=> Sphingomyelin + 1,2-Diacyl-sn-glycerol (R08969, EC 2.7.8.27). Catalysed by sphingomyelin synthase / ceramide phosphoethanolamine synthase / phosphatidylethanolamine phospholipase C: SGMS1 (100983907), SGMS2 (100993903).
  N-Acylsphingosine => Ceramide phosphoethanolamine. Phosphatidylethanolamine + N-Acylsphingosine <=> Ceramide phosphoethanolamine + 1,2-Diacyl-sn-glycerol (R13541, EC 2.7.8.48). Catalysed by sphingomyelin synthase / ceramide phosphoethanolamine synthase / phosphatidylethanolamine phospholipase C: SGMS1, SGMS2; ceramide phosphoethanolamine synthase / phosphatidylethanolamine phospholipase C: SAMD8 (100990239).
  Digalactosylceramide => Galactosylceramide. Digalactosylceramide + H2O <=> Galactosylceramide + D-Galactose (R04019, EC 3.2.1.22). Catalysed by alpha-galactosidase: GLA (100993066).
  Sulfatide => Galactosylceramide. Sulfatide + H2O <=> Galactosylceramide + Sulfate (R04856, EC 3.1.6.8). Catalysed by arylsulfatase A: ARSA (100978823).
  Digalactosylceramide => Digalactosylceramide sulfate. 3'-Phosphoadenylyl sulfate + Digalactosylceramide <=> Adenosine 3',5'-bisphosphate + Digalactosylceramide sulfate (R05105, EC 2.8.2.11). Catalysed by galactosylceramide sulfotransferase: GAL3ST1.
  Sphingosine => N-Acylsphingosine. Acyl-CoA + Sphingosine <=> CoA + N-Acylsphingosine (R01496, EC 2.3.1.291, 2.3.1.297, 2.3.1.298, 2.3.1.299). Catalysed by sphingoid base N-stearoyltransferase: CERS1; sphingoid base N-palmitoyltransferase: CERS5, CERS6; very-long-chain ceramide synthase: CERS4, CERS2; very-long-chain ceramide synthase / ultra-long-chain ceramide synthase: CERS3.
  Sphingosine => Psychosine. UDP-alpha-D-galactose + Sphingosine <=> UDP + Psychosine (R01928, EC 2.4.1.47). Catalysed by ceramide galactosyltransferase: UGT8.
  Psychosine => Sphingosine. Psychosine + H2O <=> D-Galactose + Sphingosine (R13179, EC 3.2.1.46). Catalysed by galactosylceramidase: GALC.
  Glucosylceramide => N-Acylsphingosine. Glucosylceramide + H2O <=> D-Glucose + N-Acylsphingosine (R01498, EC 3.2.1.45). Catalysed by glucosylceramidase: GBA1 (100986882); non-lysosomal glucosylceramidase: GBA2 (100989101).
  Lactosylceramide => Glucosylceramide. Lactosylceramide + H2O <=> Glucosylceramide + D-Galactose (R03355, EC 3.2.1.23). Catalysed by beta-galactosidase: GLB1 (100978745).
  Lactosylceramide => Lactosylceramide sulfate. 3'-Phosphoadenylyl sulfate + Lactosylceramide <=> Adenosine 3',5'-bisphosphate + Lactosylceramide sulfate (R12960, EC 2.8.2.11). Catalysed by galactosylceramide sulfotransferase: GAL3ST1.
  Lactosylceramide sulfate => Lactosylceramide. Lactosylceramide sulfate + H2O <=> Lactosylceramide + Sulfate (R12961, EC 3.1.6.8). Catalysed by arylsulfatase A: ARSA.
  Lactosylceramide sulfate => Gangliotriaosylceramide-II3 sulfate. UDP-N-acetyl-D-galactosamine + Lactosylceramide sulfate <=> UDP + Gangliotriaosylceramide-II3 sulfate (R12962, EC 2.4.1.92). Catalysed by (N-Acetylneuraminyl)-galactosylglucosylceramide N-acetylgalactosaminyltransferase: B4GALNT1 (100977739).
  Gangliotriaosylceramide-II3 sulfate => Lactosylceramide sulfate. Gangliotriaosylceramide-II3 sulfate + H2O <=> Lactosylceramide sulfate + N-Acetyl-D-galactosamine (R12963, EC 3.2.1.52). Catalysed by hexosaminidase: HEXB (100993177).
  Sphingosine 1-phosphate => Sphingosine. Sphingosine 1-phosphate + H2O <=> Sphingosine + Orthophosphate (R06521, EC 3.1.3.4). Catalysed by phospholipid phosphatase: PLPP3, PLPP1, PLPP2; sphingosine-1-phosphate phosphatase 1: SGPP1; sphingosine-1-phosphate phosphotase 2: SGPP2.
  GM4 => Galactosylceramide. Galactosylceramide + N-Acetylneuraminate <=> GM4 + H2O (R04018, EC 3.2.1.18). Catalysed by sialidase-1: NEU1 (100992636); sialidase-2/3/4: NEU4 (100968718), NEU3 (100982628), NEU2 (100988881), 117975273, NEU4 (117979510).
  Globoside => alpha-D-Galactosyl-(1->4)-beta-D-galactosyl-(1->4)-beta-D-glucosyl-(1<->1)-ceramide. alpha-D-Galactosyl-(1->4)-beta-D-galactosyl-(1->4)-beta-D-glucosyl-(1<->1)-ceramide + N-Acetyl-D-galactosamine <=> Globoside + H2O (R04184, EC 3.2.1.52). Catalysed by hexosaminidase: HEXB.
  alpha-D-Galactosyl-(1->4)-beta-D-galactosyl-(1->4)-beta-D-glucosyl-(1<->1)-ceramide => Lactosylceramide. alpha-D-Galactosyl-(1->4)-beta-D-galactosyl-(1->4)-beta-D-glucosyl-(1<->1)-ceramide + H2O <=> D-Galactose + Lactosylceramide (R03618, EC 3.2.1.22). Catalysed by alpha-galactosidase: GLA.
  D-Galactosyl-N-acetyl-D-galactosaminyl-(N-acetylneuraminyl)-D-galactosyl-D-glucosylceramide => N-Acetyl-D-galactosaminyl-(N-acetylneuraminyl)-D-galactosyl-D-glucosylceramide. D-Galactosyl-N-acetyl-D-galactosaminyl-(N-acetylneuraminyl)-D-galactosyl-D-glucosylceramide + H2O <=> N-Acetyl-D-galactosaminyl-(N-acetylneuraminyl)-D-galactosyl-D-glucosylceramide + D-Galactose (R04633, EC 3.2.1.23). Catalysed by beta-galactosidase: GLB1.
  N-Acetyl-D-galactosaminyl-(N-acetylneuraminyl)-D-galactosyl-D-glucosylceramide => GM3. N-Acetyl-D-galactosaminyl-(N-acetylneuraminyl)-D-galactosyl-D-glucosylceramide + H2O <=> GM3 + N-Acetyl-D-galactosamine (R04586, EC 3.2.1.52). Catalysed by hexosaminidase: HEXB.
  GM3 => Lactosylceramide. Lactosylceramide + N-Acetylneuraminate <=> GM3 + H2O (R03491, EC 3.2.1.18). Catalysed by sialidase-1: NEU1; sialidase-2/3/4: NEU4, NEU3, NEU2, 117975273.
  GA1 => GA2. GA1 + H2O <=> GA2 + D-Galactose (R05112, EC 3.2.1.23). Catalysed by beta-galactosidase: GLB1.
  GA2 => Lactosylceramide. GA2 + H2O <=> Lactosylceramide + N-Acetyl-D-galactosamine (R03492, EC 3.2.1.52). Catalysed by hexosaminidase: HEXB.
  D-Glucosylsphingosine => Sphingosine. D-Glucosylsphingosine + H2O <=> D-Glucose + Sphingosine (R13178, EC 3.2.1.45). Catalysed by glucosylceramidase: GBA1; non-lysosomal glucosylceramidase: GBA2.

## Other genes on the map
  PSAPL1 (100978476): proactivator polypeptide-like 1 [K12382]
  PSAP (100984206): prosaposin [K12382]
  GM2A (100992489): ganglioside GM2 activator [K12383]

## Modules complete in this genome
  Lactosylceramide biosynthesis (M00066)
  Sphingosine biosynthesis (M00099)
  Sphingosine degradation (M00100)
  Sulfoglycolipids biosynthesis, ceramide/1-alkyl-2-acylglycerol => sulfatide/seminolipid (M00067)
  Ceramide biosynthesis (M00094)
